Streptococcus pyogenes emm64.3

Carbohydrate-active enzymes of this genome, by CAZy family (locus or protein name [GenBank protein]).
Taxonomy ID: 1314
Lineage: cellular organisms; Bacteria; Bacillati; Bacillota; Bacilli; Lactobacillales; Streptococcaceae; Streptococcus
Glycoside Hydrolases (GH) in 25 proteins; GlycosylTransferases (GT) in 14 proteins; Polysaccharide Lyases (PL) in 4 proteins; Carbohydrate Esterases (CE) in 2 proteins; Carbohydrate-Binding Modules (CBM) in 3 proteins

GH1 (4): ETT64_04015 [QCK40465.1]; ETT64_07905 (LacG) [QCK41185.1]; ETT64_02825 [QCK40240.1]; ETT64_06785 [QCK40983.1]
GH2 (1): ETT64_02865 [QCK40248.1]
GH13 (2): ETT64_08725 (TreC) [QCK41334.1]; ETT64_08140 [QCK41230.1]
GH18 (1): ETT64_01900 [QCK40081.1]
GH23 (2): ETT64_04725 [QCK40599.1]; ETT64_08530 [QCK41300.1]
GH25 (1): ETT64_06685 [QCK40963.1]
GH32 (1): ETT64_01890 [QCK40079.1]
GH38 (1): ETT64_02805 [QCK40236.1]
GH73 (5): ETT64_05250 [QCK40696.1]; ETT64_05880 [QCK40811.1]; ETT64_03560 [QCK40380.1]; ETT64_02075 [QCK40114.1]; ETT64_05875 [QCK40810.1]
GH77 (1): ETT64_04130 (MalQ) [QCK40485.1]
GH84 (1): ETT64_02820 [QCK40239.1]
GH88 (1): ETT64_06580 [QCK40943.1]
GH125 (1): ETT64_02810 [QCK40237.1]
GH170 (1): ETT64_04020 [QCK40466.1]
GHnc (1): ETT64_09015 [QCK41387.1]
GT2 (4): ETT64_06180 [QCK40868.1]; ETT64_06165 [QCK40866.1]; ETT64_06150 [QCK40863.1]; ETT64_07045 [QCK41030.1]
GT4 (3): ETT64_07015 [QCK41024.1]; ETT64_07020 [QCK41025.1]; ETT64_06185 [QCK40869.1]
GT28 (1): ETT64_03105 [QCK40294.1]
GT35 (1): ETT64_04135 (GlgP) [QCK40486.1]
GT51 (3): ETT64_00745 [QCK39876.1]; ETT64_08465 [QCK41290.1]; ETT64_02550 [QCK40200.1]
GT81 (1): ETT64_06910 [QCK41004.1]
GT119 (1): ETT64_06655 [QCK40958.1]
PL8 (1): ETT64_05135 [QCK40677.1]
PL12 (1): ETT64_06600 [QCK40947.1]
PL16 (2): ETT64_05280 [QCK40702.1]; ETT64_03530 [QCK40374.1]
CE4 (1): ETT64_03825 [QCK40431.1]
CE9 (1): ETT64_02375 (NagA) [QCK40166.1]
CBM41+CBM41+CBM48+GH13 (1): ETT64_08130 [QCK41228.1]
CBM50 (1): ETT64_07220 [QCK41061.1]